# Protein modification (part 1 of 2)

Organism: Tarenaya hassleriana
Source: MapMan bin assignment (PLAZA 5.0)

Protein modification > glycosylation (84):
THA.LOC104810013, THA.LOC104809052, THA.LOC104807290, THA.LOC104811714, THA.LOC104825127, THA.LOC104812842, THA.LOC104802172, THA.LOC104799398, THA.LOC104812323, THA.LOC104823520, THA.LOC104812317, THA.LOC104821448, THA.LOC104811644, THA.LOC104823863, THA.LOC104826869, THA.LOC104811086, THA.LOC104816926, THA.LOC104826178, THA.LOC104805865, THA.LOC104809903, THA.LOC104824227, THA.LOC104814414, THA.LOC104809515, THA.LOC104799059, THA.LOC104804589,
THA.LOC104823527, THA.LOC104816283, THA.LOC104818761, THA.LOC104816601, THA.LOC104816968, THA.LOC104812319, THA.LOC104812416, THA.LOC104806252, THA.LOC104822053, THA.LOC104822083, THA.LOC104800181, THA.LOC104798796, THA.LOC104814115, THA.LOC104798529, THA.LOC104811998, THA.LOC104809967, THA.LOC104814061, THA.LOC104817180, THA.LOC104805676, THA.LOC104806383, THA.LOC104808763, THA.LOC104798491, THA.LOC104824732, THA.LOC104799351, THA.LOC104813476,
THA.LOC104819414, THA.LOC104806254, THA.LOC104812708, THA.LOC104799516, THA.LOC104813744, THA.LOC104803288, THA.LOC104821603, THA.LOC104818415, THA.LOC104809761, THA.LOC104816866, THA.LOC104822942, THA.LOC104802658, THA.LOC104807884, THA.LOC104824275, THA.LOC104826730, THA.LOC104815011, THA.LOC104814389, THA.LOC104809738, THA.LOC104816087, THA.LOC104803455, THA.LOC104821170, THA.LOC104806772, THA.LOC104803643, THA.LOC104821600, THA.LOC104819216,
THA.LOC104808122, THA.LOC104808323, THA.LOC104820750, THA.LOC104799399, THA.LOC104798549, THA.LOC104807170, THA.LOC104803847, THA.LOC104808847, THA.LOC104825232

Protein modification > methylation (4):
- THA.LOC104815493
- THA.LOC104802110
- THA.LOC104809006
- THA.LOC104800704

Protein modification > targeting peptide maturation (56):
THA.LOC104824896, THA.LOC104800074, THA.LOC104816927, THA.LOC104824892, THA.LOC104823289, THA.LOC104806234, THA.LOC104817025, THA.LOC104822588, THA.LOC104812839, THA.LOC104820642, THA.LOC104806863, THA.LOC104826193, THA.LOC104817949, THA.LOC104811515, THA.LOC104821361, THA.LOC104810541, THA.LOC104808314, THA.LOC104820580, THA.LOC104826452, THA.LOC104803438, THA.LOC104823143, THA.LOC104824307, THA.LOC104815265, THA.LOC104815534, THA.LOC104804980,
THA.LOC104810073, THA.LOC104813211, THA.LOC104819399, THA.LOC104818032, THA.LOC104801598, THA.LOC109116235, THA.LOC104806962, THA.LOC104818347, THA.LOC104826103, THA.LOC104808769, THA.LOC104821004, THA.LOC104824898, THA.LOC104805637, THA.LOC104818681, THA.LOC104814603, THA.LOC104820837, THA.LOC104826543, THA.LOC104805926, THA.LOC104820838, THA.LOC104824895, THA.LOC104819007, THA.LOC104826187, THA.LOC104823776, THA.LOC104826148, THA.LOC104817964,
THA.LOC104824890, THA.LOC104815189, THA.LOC104802968, THA.LOC104798781, THA.LOC104802805, THA.LOC104818544

Protein modification > cysteine disulfide formation (21):
- THA.LOC104809983
- THA.LOC104813150
- THA.LOC104824238
- THA.LOC104817984
- THA.LOC104800635
- THA.LOC104826128
- THA.LOC104813791
- THA.LOC104817468
- THA.LOC104800203
- THA.LOC104823899
- THA.LOC104826359
- THA.LOC104807519
- THA.LOC104801013
- THA.LOC104813667
- THA.LOC104825832
- THA.LOC104799502
- THA.LOC104812866
- THA.LOC104812282
- THA.LOC104798819
- THA.LOC104816334
- THA.LOC104802194

Protein modification > protein folding (56):
THA.LOC104818055 THA.LOC104799807 THA.LOC104799753 THA.LOC104827618 THA.LOC104822480 THA.LOC104812697 THA.LOC104810098 THA.LOC104822478 THA.LOC104799539 THA.LOC104804930 THA.LOC104807488 THA.LOC104819758 THA.LOC104812166 THA.LOC104810039 THA.LOC104821660 THA.LOC104808804 THA.LOC104807350 THA.LOC104804637 THA.LOC104824198 THA.LOC104811511 THA.LOC104803948 THA.LOC104822041 THA.LOC104806536 THA.LOC104811685 THA.LOC104817195
THA.LOC104802404 THA.LOC104810713 THA.LOC104801977 THA.LOC104804338 THA.LOC104802113 THA.LOC104826941 THA.LOC104818449 THA.LOC104814086 THA.LOC104819638 THA.LOC104819636 THA.LOC104811194 THA.LOC104813923 THA.LOC104800062 THA.LOC104825485 THA.LOC104816706 THA.LOC104822756 THA.LOC104811504 THA.LOC104813746 THA.LOC104818983 THA.LOC104807794 THA.LOC104825606 THA.LOC104807083 THA.LOC104813225 THA.LOC104808290 THA.LOC104824864
THA.LOC104818623 THA.LOC104819588 THA.LOC104811050 THA.LOC104823680 THA.LOC104817684 THA.LOC104807275

Protein modification > acetylation (15):
THA.LOC104799227, THA.LOC104799387, THA.LOC104802366, THA.LOC104808208, THA.LOC104809846, THA.LOC104812472, THA.LOC104813572, THA.LOC104815033, THA.LOC104815941, THA.LOC104819106, THA.LOC104820895, THA.LOC104825996, THA.LOC104826555, THA.LOC104827063, THA.LOC104827203

Protein modification > lipidation (31):
- THA.LOC109116951
- THA.LOC104799567
- THA.LOC104818965
- THA.LOC104824423
- THA.LOC104811063
- THA.LOC104803966
- THA.LOC104808174
- THA.LOC104818968
- THA.LOC104811016
- THA.LOC104799510
- THA.LOC104806696
- THA.LOC104819716
- THA.LOC104802665
- THA.LOC104812419
- THA.LOC104824271
- THA.LOC104803670
- THA.LOC104818186
- THA.LOC104799627
- THA.LOC104819345
- THA.LOC104814632
- THA.LOC104820866
- THA.LOC104804427
- THA.LOC104822320
- THA.LOC104819513
- THA.LOC104805397
- THA.LOC104818420
- THA.LOC104821073
- THA.LOC104808029
- THA.LOC104819083
- THA.LOC104798565
- THA.LOC104824726

Protein modification > phosphorylation (1147):
THA.LOC104817947, THA.LOC104807963, THA.LOC104816374, THA.LOC104818306, THA.LOC109116849, THA.LOC104805402, THA.LOC104822057, THA.LOC104819194, THA.LOC104823157, THA.LOC104819217, THA.LOC104825736, THA.LOC104814012, THA.LOC104803100, THA.LOC104813752, THA.LOC104809220, THA.LOC104819537, THA.LOC104817028, THA.LOC104805004, THA.LOC104800490, THA.LOC104809254, THA.LOC104804592, THA.LOC104807729, THA.LOC104799428, THA.LOC104822386, THA.LOC104804600,
THA.LOC104803865, THA.LOC104801182, THA.LOC104806415, THA.LOC104807580, THA.LOC104801837, THA.LOC104820630, THA.LOC104823724, THA.LOC104812369, THA.LOC104819946, THA.LOC104806173, THA.LOC104808050, THA.LOC104817789, THA.LOC104825041, THA.LOC104826233, THA.LOC104817262, THA.LOC104812973, THA.LOC104799691, THA.LOC104822079, THA.LOC104813095, THA.LOC104804408, THA.LOC104800146, THA.LOC104806393, THA.LOC104810601, THA.LOC104808798, THA.LOC104816172,
THA.LOC104804907, THA.LOC104817190, THA.LOC104826028, THA.LOC104799017, THA.LOC104812877, THA.LOC104822008, THA.LOC104805908, THA.LOC104812785, THA.LOC104825014, THA.LOC104798853, THA.LOC104802939, THA.LOC104814524, THA.LOC104820788, THA.LOC104806683, THA.LOC104800845, THA.LOC104812883, THA.LOC104801810, THA.LOC104815232, THA.LOC104811929, THA.LOC104800100, THA.LOC104822744, THA.LOC104809888, THA.LOC104800183, THA.LOC104814437, THA.LOC104804292,
THA.LOC104814889, THA.LOC104817751, THA.LOC104803706, THA.LOC104813210, THA.LOC104812407, THA.LOC104806776, THA.LOC104814634, THA.LOC104819357, THA.LOC104810793, THA.LOC104803257, THA.LOC104808959, THA.LOC104811638, THA.LOC104802357, THA.LOC104817677, THA.LOC104802773, THA.LOC104805985, THA.LOC104812164, THA.LOC104816902, THA.LOC104799564, THA.LOC104821774, THA.LOC104800898, THA.LOC104820702, THA.LOC104806620, THA.LOC104800782, THA.LOC104809755,
THA.LOC104812338, THA.LOC104823522, THA.LOC104819177, THA.LOC104810000, THA.LOC104822628, THA.LOC104819157, THA.LOC104803754, THA.LOC104809613, THA.LOC104815138, THA.LOC104820842, THA.LOC104824834, THA.LOC104826991, THA.LOC104822415, THA.LOC104804368, THA.LOC104823518, THA.LOC104801010, THA.LOC104805916, THA.LOC104808164, THA.LOC104823869, THA.LOC104814545, THA.LOC104811756, THA.LOC104824146, THA.LOC104826934, THA.LOC104821050, THA.LOC104816771,
THA.LOC104817991, THA.LOC104798443, THA.LOC104812969, THA.LOC104809579, THA.LOC104827495, THA.LOC104818405, THA.LOC104822578, THA.LOC104820260, THA.LOC104808307, THA.LOC104808982, THA.LOC104816188, THA.LOC104802299, THA.LOC104825657, THA.LOC104802546, THA.LOC104815699, THA.LOC104823901, THA.LOC109115978, THA.LOC104819059, THA.LOC104800768, THA.LOC104802416, THA.LOC104816312, THA.LOC104806266, THA.LOC104809972, THA.LOC104826146, THA.LOC104809013,
THA.LOC104807924, THA.LOC104818787, THA.LOC104818893, THA.LOC104824332, THA.LOC104805951, THA.LOC104807730, THA.LOC104803888, THA.LOC104808805, THA.LOC104812127, THA.LOC104816651, THA.LOC104816305, THA.LOC104802239, THA.LOC104823734, THA.LOC104812094, THA.LOC104813803, THA.LOC104808324, THA.LOC104817928, THA.LOC104814376, THA.LOC104825054, THA.LOC104800812, THA.LOC104810693, THA.LOC104805874, THA.LOC104814878, THA.LOC104813647, THA.LOC104827177,
THA.LOC104814885, THA.LOC104802201, THA.LOC104823469, THA.LOC104827257, THA.LOC104811419, THA.LOC104815966, THA.LOC104823589, THA.LOC104811502, THA.LOC104799155, THA.LOC104809776, THA.LOC104816229, THA.LOC104819477, THA.LOC104798597, THA.LOC104821511, THA.LOC104798545, THA.LOC104821493, THA.LOC104813393, THA.LOC104811398, THA.LOC104823331, THA.LOC104812980, THA.LOC104809811, THA.LOC104817032, THA.LOC104806261, THA.LOC104821924, THA.LOC104824756,
THA.LOC104817442, THA.LOC104799109, THA.LOC104817757, THA.LOC104815132, THA.LOC104821922, THA.LOC104806402, THA.LOC104816268, THA.LOC104801193, THA.LOC104811471, THA.LOC104807369, THA.LOC104819240, THA.LOC104804310, THA.LOC104809992, THA.LOC104816209, THA.LOC104806978, THA.LOC104803676, THA.LOC104815805, THA.LOC104807107, THA.LOC104823608, THA.LOC104824317, THA.LOC104809924, THA.LOC104815555, THA.LOC104809509, THA.LOC104806039, THA.LOC104802450,
THA.LOC104810887, THA.LOC104810642, THA.LOC104809932, THA.LOC104822927, THA.LOC104814529, THA.LOC104810471, THA.LOC104815592, THA.LOC104805883, THA.LOC104819976, THA.LOC104823228, THA.LOC104824020, THA.LOC104798539, THA.LOC104812080, THA.LOC104813866, THA.LOC104822504, THA.LOC104820703, THA.LOC104824316, THA.LOC104818308, THA.LOC104807623, THA.LOC104805093, THA.LOC104801053, THA.LOC104819996, THA.LOC104799525, THA.LOC104799785, THA.LOC104799652,
THA.LOC104804635, THA.LOC104817739, THA.LOC104806785, THA.LOC104814723, THA.LOC104811354, THA.LOC104799487, THA.LOC104800746, THA.LOC104812716, THA.LOC104823316, THA.LOC104827456, THA.LOC104810841, THA.LOC104806114, THA.LOC104799812, THA.LOC104815652, THA.LOC104803748, THA.LOC109117068, THA.LOC104821949, THA.LOC104801048, THA.LOC104825260, THA.LOC104816970, THA.LOC104818617, THA.LOC104814909, THA.LOC104811252, THA.LOC104806037, THA.LOC104807408,
THA.LOC104821977, THA.LOC104804715, THA.LOC104808865, THA.LOC104801591, THA.LOC104819719, THA.LOC104803801, THA.LOC104823765, THA.LOC104805516, THA.LOC104803721, THA.LOC104817986, THA.LOC104820355, THA.LOC104819279, THA.LOC104821241, THA.LOC104813168, THA.LOC104815772, THA.LOC104815556, THA.LOC104818689, THA.LOC104801668, THA.LOC104798882, THA.LOC104799793, THA.LOC104819227, THA.LOC104816155, THA.LOC104802740, THA.LOC104825528, THA.LOC104823731,
THA.LOC104816275, THA.LOC104804940, THA.LOC104806391, THA.LOC104824723, THA.LOC104813924, THA.LOC104810553, THA.LOC104814989, THA.LOC104822882, THA.LOC104819680, THA.LOC104816247, THA.LOC104815337, THA.LOC104807317, THA.LOC104799407, THA.LOC104823318, THA.LOC104825935, THA.LOC104820338, THA.LOC104802257, THA.LOC104817292, THA.LOC104811290, THA.LOC104811897, THA.LOC104798387, THA.LOC104819875, THA.LOC104823940, THA.LOC104812793, THA.LOC104818808,
THA.LOC104800300, THA.LOC104799185, THA.LOC104811652, THA.LOC104814508, THA.LOC104813295, THA.LOC104815091, THA.LOC104810102, THA.LOC104822150, THA.LOC104803583, THA.LOC104818310, THA.LOC104815396, THA.LOC104807389, THA.LOC104813920, THA.LOC104826509, THA.LOC104823412, THA.LOC104816727, THA.LOC104816478, THA.LOC104810499, THA.LOC104808159, THA.LOC104801260, THA.LOC104810958, THA.LOC104801594, THA.LOC104801018, THA.LOC104812279, THA.LOC104826956,
THA.LOC104803552, THA.LOC104826451, THA.LOC104826389, THA.LOC104821671, THA.LOC104808590, THA.LOC104821328, THA.LOC104814098, THA.LOC104814809, THA.LOC104810827, THA.LOC104819814, THA.LOC104803436, THA.LOC104822255, THA.LOC104810011, THA.LOC104820425, THA.LOC104805606, THA.LOC104812602, THA.LOC104808776, THA.LOC104815163, THA.LOC104809240, THA.LOC104815218, THA.LOC104825569, THA.LOC104820995, THA.LOC104802722, THA.LOC104823324, THA.LOC104805444,
THA.LOC104803564, THA.LOC104821827, THA.LOC104815740, THA.LOC104818975, THA.LOC104810031, THA.LOC104808569, THA.LOC104822549, THA.LOC104805060, THA.LOC104814843, THA.LOC104817841, THA.LOC104821266, THA.LOC104812179, THA.LOC104819763, THA.LOC104813186, THA.LOC104810101, THA.LOC104819859, THA.LOC104818077, THA.LOC104806305, THA.LOC104799613, THA.LOC104827074, THA.LOC104818988, THA.LOC104801719, THA.LOC104808682, THA.LOC104823380, THA.LOC104805491,
THA.LOC104813443, THA.LOC104802496, THA.LOC104798934, THA.LOC104814277, THA.LOC104805727, THA.LOC104800700, THA.LOC104810401, THA.LOC104823757, THA.LOC104803967, THA.LOC104813104, THA.LOC104814760, THA.LOC104802019, THA.LOC104816503, THA.LOC104821293, THA.LOC104801593, THA.LOC104808195, THA.LOC104823168, THA.LOC104826331, THA.LOC104818615, THA.LOC104813945, THA.LOC104804443, THA.LOC104816164, THA.LOC104818857, THA.LOC104820659, THA.LOC104815727,
THA.LOC104822187, THA.LOC104804392, THA.LOC104811144, THA.LOC104803073, THA.LOC104810065, THA.LOC104820876, THA.LOC104810423, THA.LOC104798869, THA.LOC104810288, THA.LOC104826533, THA.LOC104824835, THA.LOC104804088, THA.LOC104807319, THA.LOC104802810, THA.LOC104827312, THA.LOC104807877, THA.LOC104810698, THA.LOC104821810, THA.LOC104817931, THA.LOC104802310, THA.LOC104801787, THA.LOC104807390, THA.LOC104807347, THA.LOC104799822, THA.LOC104813283,
THA.LOC104820631, THA.LOC104819920, THA.LOC104826026, THA.LOC104809310, THA.LOC104816450, THA.LOC104807325, THA.LOC104806158, THA.LOC104826268, THA.LOC104809109, THA.LOC104816725, THA.LOC104826079, THA.LOC104806381, THA.LOC104805973, THA.LOC104819363, THA.LOC104806553, THA.LOC104811001, THA.LOC104818191, THA.LOC104806400, THA.LOC104810749, THA.LOC104806285, THA.LOC104818882, THA.LOC104805273, THA.LOC104822936, THA.LOC104816581, THA.LOC104817900

Identifier: 18
Child terms with annotated genes: Protein modification > glycosylation (84); Protein modification > methylation (4); Protein modification > targeting peptide maturation (56); Protein modification > cysteine disulfide formation (21); Protein modification > protein folding (56); Protein modification > acetylation (15); Protein modification > lipidation (31); Protein modification > phosphorylation (1147); Protein modification > ADP-ribosylation (7); Protein modification > tyrosine sulfation (2); Protein modification > S-nitrosylation (5); Protein modification > S-glutathionylation (26); Protein modification > hydroxylation (12)
